Organism: Microbacterium proteolyticum. Proteins placed by automatic annotation (unreviewed entries).

Sub-pathway: chorismate from D-erythrose 4-phosphate and phosphoenolpyruvate
Step 1 of 7: 3-deoxy-7-phosphoheptulonate synthase (EC 2.5.1.54). Genes: FHS07_000090 (A0A7W5CEX5)
  D-erythrose 4-phosphate + phosphoenolpyruvate + H2O = 7-phospho-2-dehydro-3-deoxy-D-arabino-heptonate + phosphate [RHEA:14717]
Step 2 of 7: 3-dehydroquinate synthase (EC 4.2.3.4). Genes: aroB (FHS07_001849, A0A7W5GG19)
  7-phospho-2-dehydro-3-deoxy-D-arabino-heptonate = 3-dehydroquinate + phosphate [RHEA:21968]
Step 3 of 7: 3-dehydroquinate dehydratase (EC 4.2.1.10). Genes: aroQ (FHS07_001844, A0A7W5CI68)
  3-dehydroquinate = 3-dehydroshikimate + H2O [RHEA:21096]
Step 5 of 7: shikimate kinase (EC 2.7.1.71). Genes: aroK (FHS07_001850, A0A7W5GF29)
  shikimate + ATP = 3-phosphoshikimate + ADP + H(+) [RHEA:13121]
Step 6 of 7: 3-phosphoshikimate 1-carboxyvinyltransferase (EC 2.5.1.19). Genes: aroA (FHS07_000384, A0A7W5GEA5)
  3-phosphoshikimate + phosphoenolpyruvate = 5-O-(1-carboxyvinyl)-3-phosphoshikimate + phosphate [RHEA:21256]
Step 7 of 7: chorismate synthase (EC 4.2.3.5). Genes: aroC (FHS07_001851, A0A7W5GFS5)
  5-O-(1-carboxyvinyl)-3-phosphoshikimate = chorismate + phosphate [RHEA:21020]

Pathway: chorismate biosynthesis (metabolic intermediate biosynthesis) in Microbacterium proteolyticum.
